Organism: Prunus persica. Proteins placed by automatic annotation (unreviewed entries).

Sub-pathway: CTP from cytidine
Step 1 of 3: uridine/cytidine kinase (EC 2.7.1.48). Genes: PRUPE_3G294700 (M5WYP7)
  uridine + ATP = UMP + ADP + H(+) [RHEA:16825]
  cytidine + ATP = CMP + ADP + H(+) [RHEA:24674]
Step 1 of 3: uridine/cytidine kinase (EC 2.7.1.48). Genes: PRUPE_6G029400 (M5W4F6), PRUPE_3G304300 (M5WS62)
  cytidine + ATP = CMP + ADP + H(+) [RHEA:24674]
  uridine + ATP = UMP + ADP + H(+) [RHEA:16825]

Pathway: CTP biosynthesis via salvage pathway (pyrimidine metabolism) in Prunus persica.
